Organism: Emergomyces pasteurianus Ep9510. Proteins placed by automatic annotation (unreviewed entries).

Sub-pathway: lanosterol from farnesyl diphosphate
Step 1 of 3: squalene synthase (EC 2.5.1.21). Genes: AJ78_05547 (A0A1J9PDI5)
  2 (2E,6E)-farnesyl diphosphate + NADPH + H(+) = squalene + 2 diphosphate + NADP(+) [RHEA:32295]
  2 (2E,6E)-farnesyl diphosphate + NADH + H(+) = squalene + 2 diphosphate + NAD(+) [RHEA:32299]
Step 2 of 3: squalene monooxygenase (EC 1.14.14.17). Genes: AJ78_01240 (A0A1J9PQQ6)
  squalene + reduced [NADPH--hemoprotein reductase] + O2 = (S)-2,3-epoxysqualene + oxidized [NADPH--hemoprotein reductase] + H2O + H(+) [RHEA:25282]

Pathway: lanosterol biosynthesis (terpene metabolism) in Emergomyces pasteurianus Ep9510.
